Capnocytophaga sp. ChDC OS43

Carbohydrate-active enzymes of this genome, by CAZy family (locus or protein name [GenBank protein]).
Taxonomy ID: 209053
Lineage: cellular organisms; Bacteria; Pseudomonadati; FCB group; Bacteroidota/Chlorobiota group; Bacteroidota; Flavobacteriia; Flavobacteriales; Flavobacteriaceae; Capnocytophaga; unclassified Capnocytophaga
Glycoside Hydrolases (GH) in 59 proteins; GlycosylTransferases (GT) in 38 proteins; Carbohydrate Esterases (CE) in 4 proteins; Carbohydrate-Binding Modules (CBM) in 8 proteins

GH2
  CBG49_01450 [ASF41861.1]
  CBG49_03820 [ASF42281.1]
  CBG49_03805 [ASF42278.1]
GH2+CBM32
  CBG49_00370 [ASF41658.1]
GH3
  CBG49_01745 [ASF41912.1]
  CBG49_03815 [ASF42280.1]
  CBG49_13875 [ASF44090.1]
  CBG49_06110 [ASF44489.1]
  CBG49_00250 [ASF41635.1]
GH5
  CBG49_03810 [ASF42279.1]
GH6
  CBG49_07785 [ASF42979.1]
GH13
  CBG49_08285 [ASF43072.1]
  CBG49_06385 [ASF42732.1]
  CBG49_01465 [ASF41864.1]
  CBG49_00375 [ASF41659.1]
GH16
  CBG49_01145 [ASF41802.1]
  CBG49_15340 [ASF44360.1]
  CBG49_03800 [ASF42277.1]
GH18
  CBG49_13235 [ASF43972.1]
  CBG49_11655 [ASF43679.1]
  CBG49_05120 [ASF42505.1]
  CBG49_01250 [ASF41823.1]
GH20
  CBG49_12235 [ASF43782.1]
  CBG49_10295 [ASF43425.1]
  CBG49_07235 [ASF42884.1]
  CBG49_00525 [ASF41686.1]
GH23
  CBG49_07115 [ASF42864.1]
GH23+CBM50
  CBG49_13765 [ASF44072.1]
GH25
  CBG49_08230 [ASF43063.1]
GH29
  CBG49_09745 [ASF43339.1]
GH30
  CBG49_06100 [ASF42676.1]
GH31
  CBG49_06250 [ASF42705.1]
GH32
  CBG49_06790 [ASF42806.1]
GH33
  CBG49_07560 [ASF42938.1]
GH57
  CBG49_01490 [ASF41867.1]
GH65
  CBG49_01015 (fragment) [ASF41776.1]
  CBG49_04995 [ASF42481.1]
GH66
  CBG49_02315 [ASF42017.1]
GH73
  CBG49_04555 [ASF42407.1]
GH73+CBM50
  CBG49_14480 [ASF44202.1]
GH92
  CBG49_04490 [ASF42394.1]
  CBG49_06890 [ASF42821.1]
  CBG49_13815 [ASF44080.1]
  CBG49_01780 [ASF41918.1]
GH95
  CBG49_10240 [ASF44532.1]
GH97
  CBG49_05000 [ASF42482.1]
  CBG49_02325 [ASF42019.1]
  CBG49_00400 [ASF41663.1]
GH106
  CBG49_01740 [ASF41911.1]
GH109
  CBG49_06680 [ASF42785.1]
GH110
  CBG49_12230 [ASF43781.1]
GH130
  CBG49_03015 [ASF42136.1]
GH133
  CBG49_01475 [ASF41865.1]
GH144
  CBG49_00315 [ASF41647.1]
GH164
  CBG49_03830 [ASF42283.1]
GH171
  CBG49_11175 [ASF44542.1]
GHnc
  CBG49_14550 [ASF44215.1]
GT2
  CBG49_03935 [ASF42302.1]
  CBG49_06625 [ASF42775.1]
  CBG49_05240 [ASF42527.1]
  CBG49_03970 [ASF42309.1]
  CBG49_00780 [ASF41732.1]
  CBG49_04370 [ASF44475.1]
  CBG49_03950 [ASF42305.1]
  CBG49_09000 [ASF43202.1]
  CBG49_09290 [ASF43252.1]
  CBG49_03930 [ASF42301.1]
  CBG49_11505 [ASF43655.1]
  CBG49_03980 [ASF42311.1]
  CBG49_10170 [ASF43402.1]
  CBG49_03920 [ASF42299.1]
  CBG49_13945 [ASF44104.1]
GT3+GT35
  CBG49_05945 [ASF42648.1]
GT4
  CBG49_03965 [ASF42308.1]
  CBG49_03960 [ASF42307.1]
  CBG49_03840 [ASF42285.1]
  CBG49_01485 [ASF41866.1]
  CBG49_00795 [ASF41735.1]
  CBG49_10065 (BshA) [ASF43387.1]
GT5
  CBG49_12520 (fragment) [ASF43837.1]
GT9
  CBG49_11230 [ASF43600.1]
GT14
  CBG49_00800 [ASF41736.1]
  CBG49_00810 [ASF41738.1]
  CBG49_00805 [ASF41737.1]
GT19
  CBG49_08195 [ASF43056.1]
GT28
  CBG49_09030 (MurG) [ASF43207.1]
GT30
  CBG49_02895 [ASF42115.1]
GT51
  CBG49_02140 [ASF41986.1]
  CBG49_13770 [ASF44073.1]
  CBG49_13300 (PbpC) [ASF43984.1]
GT119
  CBG49_07980 [ASF43016.1]
  CBG49_05065 [ASF42494.1]
GT122
  CBG49_03955 [ASF42306.1]
GTnc
  CBG49_09505 [ASF43293.1]
CE4
  CBG49_07345 [ASF42903.1]
CE11
  CBG49_11815 [ASF43708.1]
CE14
  CBG49_06605 (Bshb1) [ASF42771.1]
CE20
  CBG49_03835 [ASF42284.1]
CBM38+GH32
  CBG49_06800 [ASF42808.1]
CBM50
  CBG49_08145 [ASF43047.1]
  CBG49_11095 [ASF43577.1]
CBM102
  CBG49_00260 [ASF41637.1]
CBM103+GH16
  CBG49_00255 [ASF41636.1]